L-valine degradation in Streptomyces kanamyceticus

Class: Amino-acid degradation. Proteins placed by automatic annotation (unreviewed entries).

Member: valine dehydrogenase (NAD(+)) (EC 1.4.1.23). Genes: CP970_01500 (A0A5J6G4G6), CP970_22610 (A0A5J6GH48)
  L-valine + NAD(+) + H2O = 3-methyl-2-oxobutanoate + NH4(+) + NADH + H(+) [RHEA:30763]
